Organism: Zea mays
Source: MapMan bin assignment (PLAZA 5.0)

Genes assigned to this bin (6):
- LOC100192955 (Phosphatidylinositol:ceramide inositolphosphotransferase 1)
- Zm00001eb384000
- LOC100501660 (Phosphatidylinositol:ceramide inositolphosphotransferase 1)
- LOC100273314 (Phosphatidylinositol:ceramide inositolphosphotransferase 1)
- LOC100216799 (Phosphatidylinositol:ceramide inositolphosphotransferase 1)
- LOC100382910 (Phosphatidylinositol:ceramide inositolphosphotransferase 1)

MapMan bin: Lipid metabolism > sphingolipid biosynthesis > glycosylinositol phosphorylceramide (GIPC) biosynthesis > inositol phosphorylceramide synthase (IPCS)
Identifier: 5.4.14.1
Parent bin: Lipid metabolism > sphingolipid biosynthesis > glycosylinositol phosphorylceramide (GIPC) biosynthesis
